S-adenosylmethioninamine biosynthesis in Candidatus Thiothrix singaporensis

Class: Amine and polyamine biosynthesis. Proteins placed by automatic annotation (unreviewed entries).

Sub-pathway: S-adenosylmethioninamine from S-adenosyl-L-methionine
Step 1 of 1: adenosylmethionine decarboxylase (EC 4.1.1.50). Genes: speD (HZT40_17645, A0A7L6AVB1)
  S-adenosyl-L-methionine + H(+) = S-adenosyl 3-(methylsulfanyl)propylamine + CO2 [RHEA:15981]
